Organism: Trichoplusia ni. Proteins placed by automatic annotation (unreviewed entries).

Other members. Genes: LOC113493923 (A0A7E5VHG0), LOC113505638 (A0A7E5WTT0), LOC113507517 (A0A7E5WZ66)

Pathway: phospholipid metabolism (lipid metabolism) in Trichoplusia ni.
